Organism: Ananas comosus
Source: MapMan bin assignment (PLAZA 5.0)

Genes assigned to this bin (1):
- LOC109728793 (transcription initiation factor TFIID subunit 14b)

MapMan bin: Chromatin organisation > nucleosome remodeling > SWR1 chromatin remodeling complex > SWR1/NuA4-complexes shared module > component YAF9
Identifier: 12.4.4.7.2
Parent bin: Chromatin organisation > nucleosome remodeling > SWR1 chromatin remodeling complex > SWR1/NuA4-complexes shared module
